Organism: Sphingobium subterraneum. Proteins placed by automatic annotation (unreviewed entries).

Member: 7-carboxy-7-deazaguanine synthase (EC 4.3.99.3). Genes: queE (FHS92_001488, A0A841IXT0)
  6-carboxy-5,6,7,8-tetrahydropterin + H(+) = 7-carboxy-7-carbaguanine + NH4(+) [RHEA:27974]
Member: 7-cyano-7-deazaguanine synthase (EC 6.3.4.20). Genes: queC (FHS92_001489, A0A841IZK3)
  7-carboxy-7-carbaguanine + NH4(+) + 2 ATP = 7-cyano-7-carbaguanine + 2 AMP + 2 diphosphate + 2 H(+) [RHEA:27982]

Pathway: 7-cyano-7-deazaguanine biosynthesis (purine metabolism) in Sphingobium subterraneum.
